1-deoxy-D-xylulose 5-phosphate biosynthesis in Paenarthrobacter nitroguajacolicus

Class: Metabolic intermediate biosynthesis. Proteins placed by automatic annotation (unreviewed entries).

Sub-pathway: 1-deoxy-D-xylulose 5-phosphate from D-glyceraldehyde 3-phosphate and pyruvate
Step 1 of 1: 1-deoxy-D-xylulose-5-phosphate synthase (EC 2.2.1.7). Genes: dxs (FQP90_17930, A0A558GSN7)
  D-glyceraldehyde 3-phosphate + pyruvate + H(+) = 1-deoxy-D-xylulose 5-phosphate + CO2 [RHEA:12605]
